DTDP-L-rhamnose biosynthesis in Desulfatibacillum aliphaticivorans

Class: Carbohydrate biosynthesis. Proteins placed by automatic annotation (unreviewed entries).

Member: dTDP-4-dehydrorhamnose 3,5-epimerase (EC 5.1.3.13). Genes: Dalk_1489 (B8FA93)
  dTDP-4-dehydro-6-deoxy-alpha-D-glucose = dTDP-4-dehydro-beta-L-rhamnose [RHEA:16969]
Member: dTDP-4-dehydrorhamnose reductase (EC 1.1.1.133). Genes: Dalk_2507 (B8FFE0)
  dTDP-beta-L-rhamnose + NADP(+) = dTDP-4-dehydro-beta-L-rhamnose + NADPH + H(+) [RHEA:21796]
